Pathway: Benzoate degradation - Citrobacter enshiensis
KEGG pathway cens00362
Organism: Citrobacter enshiensis (Prokaryotes > Bacteria > Enterobacteria > Citrobacter)
Projected from a reference pathway through KEGG orthologs, so not all of it need apply to this organism.
Class: Metabolism > Xenobiotics biodegradation and metabolism

Reactions
Cyclohexane-1-carboxylate => trans-4-Hydroxycyclohexanecarboxylate. Cyclohexane-1-carboxylate + 2 Reduced ferredoxin + Oxygen + 2 H+ <=> trans-4-Hydroxycyclohexanecarboxylate + 2 Oxidized ferredoxin + H2O (R13327, EC 1.14.15.40). Catalysed by ferredoxin, 2Fe-2S: fdx (P2W74_06255).
2-Hydroxymuconate <=> gamma-Oxalocrotonate (R03966, EC 5.3.2.6). Catalysed by 4-oxalocrotonate tautomerase: pptA (P2W74_11965).
3-Oxoadipyl-CoA => Succinyl-CoA + Acetyl-CoA. Succinyl-CoA + Acetyl-CoA <=> CoA + 3-Oxoadipyl-CoA (R00829, EC 2.3.1.16). Catalysed by acetyl-CoA acyltransferase: fadI (P2W74_07135), fadA (P2W74_22770).
3-Carboxy-cis,cis-muconate => 2-Carboxy-2,5-dihydro-5-oxofuran-2-acetate. 2-Carboxy-2,5-dihydro-5-oxofuran-2-acetate <=> 3-Carboxy-cis,cis-muconate (R03307, EC 5.5.1.2). Catalysed by 3-carboxy-cis,cis-muconate cycloisomerase: P2W74_08945.
3-Hydroxypimeloyl-CoA => 3-Oxopimeloyl-CoA. 3-Hydroxypimeloyl-CoA + NAD+ <=> 3-Oxopimeloyl-CoA + NADH + H+ (R05305, EC 1.1.1.35). Catalysed by 3-hydroxyacyl-CoA dehydrogenase / enoyl-CoA hydratase / 3-hydroxybutyryl-CoA epimerase: fadJ (P2W74_07140); 3-hydroxyacyl-CoA dehydrogenase / enoyl-CoA hydratase / 3-hydroxybutyryl-CoA epimerase / enoyl-CoA isomerase: fadB (P2W74_22765).
3-Oxopimeloyl-CoA => Glutaryl-CoA. 3-Oxopimeloyl-CoA + CoA <=> Glutaryl-CoA + Acetyl-CoA (R05586, EC 2.3.1.16). Catalysed by acetyl-CoA acyltransferase: fadI, fadA.
Crotonoyl-CoA => (S)-3-Hydroxybutanoyl-CoA. (S)-3-Hydroxybutanoyl-CoA <=> Crotonoyl-CoA + H2O (R03026, EC 4.2.1.17). Catalysed by enoyl-CoA hydratase: P2W74_11640; 3-hydroxyacyl-CoA dehydrogenase / enoyl-CoA hydratase / 3-hydroxybutyryl-CoA epimerase: fadJ; 3-hydroxyacyl-CoA dehydrogenase / enoyl-CoA hydratase / 3-hydroxybutyryl-CoA epimerase / enoyl-CoA isomerase: fadB.
(S)-3-Hydroxybutanoyl-CoA => Acetoacetyl-CoA. (S)-3-Hydroxybutanoyl-CoA + NADP+ <=> Acetoacetyl-CoA + NADPH + H+ (R01976, EC 1.1.1.157). Catalysed by 3-hydroxybutyryl-CoA dehydrogenase: paaC (P2W74_11650), P2W74_12105.
Acetoacetyl-CoA => Acetyl-CoA. 2 Acetyl-CoA <=> CoA + Acetoacetyl-CoA (R00238, EC 2.3.1.16, 2.3.1.9). Catalysed by acetyl-CoA C-acetyltransferase: P2W74_04305, P2W74_07630, P2W74_12110; acetyl-CoA acyltransferase: fadI, fadA.
